# Degradation of flavonoids - Pedobacter sp. KBS0701
KEGG pathway pek00946
Organism: Pedobacter sp. KBS0701 (Prokaryotes > Bacteria > Bacteroidota > Pedobacter)
The steps and any description are KEGG's general ones. This genome's genes are matched to them by orthology.
Class: Metabolism > Biosynthesis of other secondary metabolites

Reactions
Daidzin => Daidzein. Daidzin + H2O <=> Daidzein + beta-D-Glucose (R13051, EC 3.2.1.21). Catalysed by beta-glucosidase: FFJ24_000985, FFJ24_006015, bglX (FFJ24_015735), FFJ24_016095; beta-glucosidase: FFJ24_017160.
Genistin => Genistein. Genistin + H2O <=> Genistein + beta-D-Glucose (R13052, EC 3.2.1.21). Catalysed by beta-glucosidase: FFJ24_000985, FFJ24_006015, bglX, FFJ24_016095; beta-glucosidase: FFJ24_017160.
Rutin => Isoquercitrin. Rutin + H2O <=> Isoquercitrin + beta-L-Rhamnose (R13063, EC 3.2.1.40). Catalysed by alpha-L-rhamnosidase: FFJ24_001835, FFJ24_008190, FFJ24_008230, FFJ24_008240, FFJ24_013280, FFJ24_021390.
Isoquercitrin => Quercetin. Isoquercitrin + H2O <=> Quercetin + beta-D-Glucose (R13065, EC 3.2.1.21). Catalysed by beta-glucosidase: FFJ24_000985, FFJ24_006015, bglX, FFJ24_016095; beta-glucosidase: FFJ24_017160.
Naringin => Naringenin 7-O-beta-D-glucoside. Naringin + H2O <=> Naringenin 7-O-beta-D-glucoside + beta-L-Rhamnose (R13064, EC 3.2.1.40). Catalysed by alpha-L-rhamnosidase: FFJ24_001835, FFJ24_008190, FFJ24_008230, FFJ24_008240, FFJ24_013280, FFJ24_021390.
Naringenin 7-O-beta-D-glucoside => Naringenin. Naringenin 7-O-beta-D-glucoside + H2O <=> Naringenin + beta-D-Glucose (R13081, EC 3.2.1.21). Catalysed by beta-glucosidase: FFJ24_000985, FFJ24_006015, bglX, FFJ24_016095; beta-glucosidase: FFJ24_017160.
